# Pentose phosphate pathway - Actinobacillus equuli subsp. equuli
KEGG pathway aeu00030
Organism: Actinobacillus equuli subsp. equuli (Prokaryotes > Bacteria > other Gammaproteobacteria > Actinobacillus)
Projected from a reference pathway through KEGG orthologs, so not all of it need apply to this organism.
Class: Metabolism > Carbohydrate metabolism

The pentose phosphate pathway is a process of glucose turnover that produces NADPH as reducing equivalents and pentoses as essential parts of nucleotides. There are two different phases in the pathway. One is irreversible oxidative phase in which glucose-6P is converted to ribulose-5P by oxidative decarboxylation, and NADPH is generated. The other is reversible non-oxidative phase in which phosphorylated sugars are interconverted to generate xylulose-5P, ribulose-5P, and ribose-5P. Phosphoribosyl pyrophosphate (PRPP) formed from ribose-5P is an activated compound used in the biosynthesis of histidine and purine/pyrimidine nucleotides. This pathway map also shows the Entner-Doudoroff pathway where 6-P-gluconate is dehydrated and then cleaved into pyruvate and glyceraldehyde-3P.

Pentose phosphate pathway (Pentose phosphate cycle) (module M00004, complete in this genome):
1. beta-D-Glucose 6-phosphate => D-Glucono-1,5-lactone 6-phosphate. beta-D-Glucose 6-phosphate + NADP+ <=> D-Glucono-1,5-lactone 6-phosphate + NADPH + H+ (R02736, EC 1.1.1.363, 1.1.1.49). Catalysed by glucose-6-phosphate 1-dehydrogenase: ACEE_00070. Alternatively: beta-D-Glucose 6-phosphate + NAD+ <=> D-Glucono-1,5-lactone 6-phosphate + NADH + H+ (R10907, EC 1.1.1.363). Catalysed by glucose-6-phosphate 1-dehydrogenase: ACEE_00070.
2. D-Glucono-1,5-lactone 6-phosphate => 6-Phospho-D-gluconate. D-Glucono-1,5-lactone 6-phosphate + H2O <=> 6-Phospho-D-gluconate (R02035, EC 3.1.1.31). Catalysed by 6-phosphogluconolactonase: ACEE_00075.
3. 6-Phospho-D-gluconate => D-Ribulose 5-phosphate. 6-Phospho-D-gluconate + NADP+ <=> D-Ribulose 5-phosphate + CO2 + NADPH + H+ (R01528, EC 1.1.1.44). Catalysed by 6-phosphogluconate dehydrogenase: ACEE_00095. Alternatively: 6-Phospho-D-gluconate + NAD+ <=> D-Ribulose 5-phosphate + CO2 + NADH + H+ (R10221, EC 1.1.1.343). Catalysed by 6-phosphogluconate dehydrogenase: ACEE_00095.
4. D-Ribulose 5-phosphate <=> D-Xylulose 5-phosphate (R01529, EC 5.1.3.1). Catalysed by ribulose-phosphate 3-epimerase: ACEE_08740.
5. From the product of step 3: D-Ribulose 5-phosphate <=> D-Ribose 5-phosphate. D-Ribose 5-phosphate <=> D-Ribulose 5-phosphate (R01056, EC 5.3.1.6). Catalysed by ribose 5-phosphate isomerase A: ACEE_10695.
6. D-Ribose 5-phosphate + D-Xylulose 5-phosphate <=> Sedoheptulose 7-phosphate + D-Glyceraldehyde 3-phosphate. Sedoheptulose 7-phosphate + D-Glyceraldehyde 3-phosphate <=> D-Ribose 5-phosphate + D-Xylulose 5-phosphate (R01641, EC 2.2.1.1). Catalysed by transketolase: ACEE_01810.
7. Sedoheptulose 7-phosphate + D-Glyceraldehyde 3-phosphate <=> D-Erythrose 4-phosphate + D-Fructose 6-phosphate (R08575, EC 2.2.1.2). Catalysed by transaldolase: ACEE_07155.
8. D-Erythrose 4-phosphate + D-Xylulose 5-phosphate <=> D-Fructose 6-phosphate + D-Glyceraldehyde 3-phosphate. D-Fructose 6-phosphate + D-Glyceraldehyde 3-phosphate <=> D-Erythrose 4-phosphate + D-Xylulose 5-phosphate (R01067, EC 2.2.1.1). Catalysed by transketolase: ACEE_01810.
9. D-Fructose 6-phosphate <=> alpha-D-Glucose 6-phosphate. alpha-D-Glucose 6-phosphate <=> D-Fructose 6-phosphate (R13199, EC 5.3.1.9). Catalysed by glucose-6-phosphate isomerase: ACEE_06340.
10. alpha-D-Glucose 6-phosphate <=> beta-D-Glucose 6-phosphate (R02739, EC 5.3.1.9). Catalysed by glucose-6-phosphate isomerase: ACEE_06340.

Formaldehyde assimilation, ribulose monophosphate pathway (module M00345, partly present):
1. D-Ribulose 5-phosphate + Formaldehyde <=> D-arabino-Hex-3-ulose 6-phosphate. Reaction R05338. No gene is listed for this step.
2. D-arabino-Hex-3-ulose 6-phosphate <=> D-Fructose 6-phosphate. Reaction R05339. No gene is listed for this step.
3. D-Fructose 6-phosphate => D-Fructose 1,6-bisphosphate. ATP + D-Fructose 6-phosphate <=> ADP + D-Fructose 1,6-bisphosphate (R00756, EC 2.7.1.11). Catalysed by 6-phosphofructokinase 1: ACEE_06150.
4. D-Fructose 1,6-bisphosphate <=> D-Glyceraldehyde 3-phosphate. D-Fructose 1,6-bisphosphate <=> Glycerone phosphate + D-Glyceraldehyde 3-phosphate (R01068, EC 4.1.2.13). Catalysed by fructose-bisphosphate aldolase, class II: ACEE_00450.

Further reactions:
* D-Ribose 5-phosphate <=> 5-Phospho-alpha-D-ribose 1-diphosphate. ATP + D-Ribose 5-phosphate <=> AMP + 5-Phospho-alpha-D-ribose 1-diphosphate (R01049, EC 2.7.6.1). Catalysed by ribose-phosphate pyrophosphokinase: ACEE_02795.
* D-Fructose 1,6-bisphosphate => D-Fructose 6-phosphate. D-Fructose 1,6-bisphosphate + H2O <=> D-Fructose 6-phosphate + Orthophosphate (R00762, EC 3.1.3.11). Catalysed by fructose-1,6-bisphosphatase II: ACEE_04015; fructose-1,6-bisphosphatase I: ACEE_11035.
* alpha-D-Glucose 6-phosphate <=> beta-D-Fructose 6-phosphate (R02740, EC 5.3.1.9). Catalysed by glucose-6-phosphate isomerase: ACEE_06340.
* D-Gluconic acid => 6-Phospho-D-gluconate. ATP + D-Gluconic acid <=> ADP + 6-Phospho-D-gluconate (R01737, EC 2.7.1.12). Catalysed by gluconokinase: idnK (ACEE_09705).
* D-Ribose <=> D-Ribose 5-phosphate. ATP + D-Ribose <=> ADP + D-Ribose 5-phosphate (R01051, EC 2.7.1.15). Catalysed by ribokinase: ACEE_09740.
* 2-Deoxy-D-ribose 5-phosphate <=> D-Glyceraldehyde 3-phosphate. 2-Deoxy-D-ribose 5-phosphate <=> D-Glyceraldehyde 3-phosphate + Acetaldehyde (R01066, EC 4.1.2.4). Catalysed by deoxyribose-phosphate aldolase: ACEE_01105.
* Deoxyribose <=> 2-Deoxy-D-ribose 5-phosphate. 2-Deoxy-D-ribose 5-phosphate + ADP <=> Deoxyribose + ATP (R02750, EC 2.7.1.15). Catalysed by ribokinase: ACEE_09740.

Modules complete in this genome:
* Pentose phosphate pathway (Pentose phosphate cycle) (M00004)
* PRPP biosynthesis, ribose-5P => PRPP (M00005)
* Pentose phosphate pathway, oxidative phase, glucose-6P => ribulose-5P (M00006)
* Pentose phosphate pathway, non-oxidative phase, fructose-6P => ribose-5P (M00007)
